Organism: Oryza glaberrima
Source: OglaberrimaCyc enzyme list, placed on PMN pathways by enzyme name (computationally predicted pathway/genome database)

Steps:
1. chitin + H2O => 2 chitodextrin (EC 3.2.1.14)
   enzyme: endochitinase, encoded by ORGLA01G0101500, ORGLA01G0098100, ORGLA05G0248100, ORGLA02G0351900, ORGLA04G0143000, ORGLA04G0143100, ORGLA04G0068800, ORGLA12G0066700, ORGLA11G0110100, ORGLA10G0123800, ORGLA10G0124000, ORGLA10G0086300, ORGLA10G0086500, ORGLA10G0086700, ORGLA08G0014300, ORGLA03G0024200, ORGLA07G0100800, ORGLA07G0089900, ORGLA06G0236700, ORGLA06G0236800, ORGLA02G0201900, ORGLA02G0125300, ORGLA01G0318500, ORGLA01G0318600, ORGLA01G0272000, ORGLA05G0135300, ORGLA05G0135400, ORGLA05G0135500, ORGLA01G0221200, ORGLA01G0223500, ORGLA01G0206600, ORGLA05G0024600, ORGLA08G0194600

Genes (33): ORGLA01G0101500, ORGLA01G0098100, ORGLA05G0248100, ORGLA02G0351900, ORGLA04G0143000, ORGLA04G0143100, ORGLA04G0068800, ORGLA12G0066700, ORGLA11G0110100, ORGLA10G0123800, ORGLA10G0124000, ORGLA10G0086300, ORGLA10G0086500, ORGLA10G0086700, ORGLA08G0014300, ORGLA03G0024200, ORGLA07G0100800, ORGLA07G0089900, ORGLA06G0236700, ORGLA06G0236800, ORGLA02G0201900, ORGLA02G0125300, ORGLA01G0318500, ORGLA01G0318600, ORGLA01G0272000, ORGLA05G0135300, ORGLA05G0135400, ORGLA05G0135500, ORGLA01G0221200, ORGLA01G0223500, ORGLA01G0206600, ORGLA05G0024600, ORGLA08G0194600

Pathway name: chitin degradation III (carnivorous plants)

Identifier: PWY-6814
Pathway class: Chitin Degradation
Evidence in the reference record: computational

Summary (from the reference record of this pathway):
A few plants have specialized their physiology to consume and digest insects as a source of nutrients [PMID 20009546]. There are several species of such carnivorous plants, Nepenthes popularly known as the pitcher plant is one such plant. The pitchers are specialized morphological adaptations geared to trap, retain and digest insects [PMID 21135573]. The pitcher contains fluids rich in digestive enzymes and is highly acidic. Studies have shown that, when a prey is trapped, the pH in the picther fluid drops. This is considered a significant step for digestion and absorption of prey-derived nutrients. The lowering of pH or acidification is brought about by proton-pumps. In this study [PMID 11525511], three kinds of pumps were identified which are spatially distributed in the pitchers. Plasma-membrane (PM) H+-ATPase gene, NaPHA3, was considerably higher in the pitchers followed by the putative vacuolar H+-ATPase gene, NaVHA1, or the putative vacuolar H+-pyrophosphatase gene, NaV-HP1. Expression analysis showed that PM H+-ATPase gene, Na-PHA1, was seen in the head cells of digestive glands in the lower part of pitchers, where proton extrusion may occur [PMID 11525511]. Several other enzymes are reported in the pitcher fluids such as beta-D-xylosidase, beta-1,3-glucanase and chitinases. The exact sequence of biochemical digestion of prey is yet to be elucidated, here we have shown a metabolic cluster of reactions that have been characterized so far: a) proton pumps, and b) chitinases from pitchers of Nepenthes [PMID 18183948]. The chitinases are essential for the degradation of the hard chitin exteriors of the insect preys.
